Pathway: SNARE interactions in vesicular transport - Primulina eburnea
KEGG pathway pebu04130
Organism: Primulina eburnea (Eukaryotes > Plants > Eudicots > African violet family)
Genes are placed on KEGG's reference pathway by orthology. The organism may not use every step.
Class: Genetic Information Processing > Folding, sorting and degradation

## Interactions and regulation (reference wiring, genes placed by orthology)
  140805851 [YKT6]/140816159 [YKT6]/140825382 [YKT6] activates the complex of 140806260 [VTI1] group (140806260 [VTI1], 140820078 [VTI1], 140836280 [VTI1], 140837174 [VTI1], 140838160 [VTI1]) + 140828933 [SYP5]/140834690 [SYP5].
  140820062 [SFT1] activates the complex of 140805851 [YKT6]/140816159 [YKT6]/140825382 [YKT6] + 140812867 [GOSR1] group (140812867 [GOSR1], 140815053 [GOSR1], 140823398 [GOSR1], 140826649 [GOSR1], 140841426 [GOSR1]) + 140807899 [STX5] group (140807899 [STX5], 140807987 [STX5], 140808064 [STX5], 140812874 [STX5], 140814936 [STX5], 140816820 [STX5], 140827214 [STX5]).
  140804524 [BET1] group (140804524 [BET1], 140816626 [BET1], 140827855 [BET1], 140832341 [BET1]) activates the complex of 140841203 [SEC22] + 140805184 [GOSR2]/140816906 [GOSR2] + 140807899 [STX5] group.
  140841203 [SEC22] activates the complex of 140838399 [SEC20] + 140818560 [USE1] group (140818560 [USE1], 140818647 [USE1], 140823289 [USE1], 140830562 [USE1]) + 140817188 [STX18].

## Genes
  140805122: syntaxin-112-like [K08486]
  140812425: syntaxin-125-like [K08486]
  140812445: syntaxin-125-like [K08486]
  140813251: syntaxin-112-like isoform X1 [K08486]
  140813467: syntaxin-125-like [K08486]
  140814163: syntaxin-112-like [K08486]
  140817145: syntaxin-121-like [K08486]
  140818686: syntaxin-112-like [K08486]
  140821420: syntaxin-related protein KNOLLE [K08486]
  140825520: syntaxin-121-like [K08486]
  140832397: syntaxin-121-like [K08486]
  140837979: syntaxin-121-like [K08486]
  140839720: syntaxin-132-like [K08486]
  140842633: syntaxin-121-like [K08486]
  140842663: syntaxin-132-like [K08486]
  140822061: syntaxin-43-like isoform X1 [K08489]
  140826832: syntaxin-43-like isoform X1 [K08489]
  140807899: LOW QUALITY PROTEIN: syntaxin-31-like [K08490]
  140807987: syntaxin-32-like [K08490]
  140808064: syntaxin-32-like [K08490]
  140812874: syntaxin-32-like [K08490]
  140814936: LOW QUALITY PROTEIN: syntaxin-32-like [K08490]
  140816820: syntaxin-32-like [K08490]
  140827214: syntaxin-31-like [K08490]
  140817188: syntaxin-81 [K08492]
  140806260: vesicle transport v-SNARE 11 [K08493]
  140820078: vesicle transport v-SNARE 12-like [K08493]
  140836280: vesicle transport v-SNARE 11-like [K08493]
  140837174: vesicle transport v-SNARE 12-like [K08493]
  140838160: vesicle transport v-SNARE 11-like [K08493]
  140812867: Golgi SNAP receptor complex member 1-2-like [K08495]
  140815053: Golgi SNAP receptor complex member 1-2-like [K08495]
  140823398: Golgi SNAP receptor complex member 1-2-like [K08495]
  140826649: Golgi SNAP receptor complex member 1-2-like isoform X1 [K08495]
  140841426: Golgi SNAP receptor complex member 1-2 [K08495]
  140805184: membrin-11-like [K08496]
  140816906: membrin-11-like [K08496]
  140838399: uncharacterized protein [K08497]
  140806001: syntaxin-61-like isoform X1 [K08500]
  140808344: syntaxin-61-like [K08500]
  140828933: syntaxin-52-like [K08503]
  140834690: syntaxin-52-like [K08503]
  140804524: bet1-like SNARE 1-1 isoform X1 [K08504]
  140816626: bet1-like SNARE 1-1 [K08504]
  140827855: bet1-like SNARE 1-2 [K08504]
  140832341: bet1-like SNARE 1-1 [K08504]
  140820062: bet1-like protein At4g14600 [K08505]
  140826145: syntaxin-71 [K08506]
  140838035: syntaxin-71-like [K08506]
  140818560: uncharacterized protein [K08507]
  140818647: uncharacterized protein [K08507]
  140823289: uncharacterized protein [K08507]
  140830562: uncharacterized protein [K08507]
  140804004: vesicle-associated membrane protein 721-like [K08515]
  140807643: vesicle-associated membrane protein 727-like [K08515]
  140810622: vesicle-associated membrane protein 721-like [K08515]
  140816827: vesicle-associated membrane protein 727 [K08515]
  140821570: vesicle-associated membrane protein 714 [K08515]
  140824978: vesicle-associated membrane protein 711-like [K08515]
  140827938: vesicle-associated membrane protein 724 [K08515]
  140828537: putative vesicle-associated membrane protein 726 [K08515]
  140829722: vesicle-associated membrane protein 724-like [K08515]
  140830474: vesicle-associated membrane protein 721 [K08515]
  140830869: vesicle-associated membrane protein 721-like [K08515]
  140831939: vesicle-associated membrane protein 711-like [K08515]
  140834168: vesicle-associated membrane protein 721-like [K08515]
  140840258: vesicle-associated membrane protein 721-like [K08515]
  140805851: VAMP-like protein YKT61 [K08516]
  140816159: VAMP-like protein YKT61 [K08516]
  140825382: VAMP-like protein YKT61 [K08516]
  140841203: 25.3 kDa vesicle transport protein SEC22-1 [K08517]
